Monoterpenoid biosynthesis - Populus euphratica (Euphrates poplar)
KEGG pathway peu00902
Organism: Populus euphratica (Euphrates poplar) (Eukaryotes > Plants > Eudicots > Willow family)
Genes are placed on KEGG's reference pathway by orthology. The organism may not use every step.
Class: Metabolism > Metabolism of terpenoids and polyketides

Reactions:
* (6E)-8-Hydroxygeraniol => (6E)-8-Oxogeranial. (6E)-8-Hydroxygeraniol + 2 NADP+ <=> (6E)-8-Oxogeranial + 2 NADPH + 2 H+ (R08499, EC 1.1.1.324). Catalysed by 8-hydroxygeraniol dehydrogenase: 105141572, 105126294, 105138196, 105110689, 105126043.
* (-)-Menthone => (+)-Neomenthol. (+)-Neomenthol + NADP+ <=> (-)-Menthone + NADPH + H+ (R02548, EC 1.1.1.208). Catalysed by (+)-neomenthol dehydrogenase: 105128489, 105128491, 105128492, 105128493, 105118962, 105133462, 105133468, 105119737, 105139053, 105124894, 105124896, 105124897.
